Glycosaminoglycan biosynthesis - heparan sulfate / heparin - Acropora digitifera (stony coral)
KEGG pathway adf00534
Organism: Acropora digitifera (stony coral) (Eukaryotes > Animals > other Eumetazoa > Cnidarians)
The steps and any description are KEGG's general ones. This genome's genes are matched to them by orthology.
Class: Metabolism > Glycan biosynthesis and metabolism

Heparan sulfate (HS) and heparin (Hep) are glycosaminoglycans with repeating disaccharide units that consist of alternating residues of alpha-D-glucosamine (GlcN) and uronic acid, the latter being either beta-D-glucuronic acid (GlcA) or alpha-L-iduronic acid (IdoA). In these sugar residues, sulfation modification may be performed at various positions. Structural studies show that Hep possesses a higher degree of sulfation than HS. The biosynthesis of HS/Hep occurs with the addition of the first GlcNAc residue by EXTL3 glycosyltransferase after completion of tetrasaccharide linkage region attached to serine residue of a core protein. The chain polymeraization is then catalyzed by EXT1 and EXT2 transferases. As the chain polymerizes, HS/Hep undergoes a series of modification reactions including N-deacetylation, N-sulfation, epimerization, and subsequently O-sulfation. As final products of biosynthesis, HS is present in the form of hepran sulfate proteoglycan (HSPG) whereas Hep exists as a sugar chain without a core protein. The proteoglycan families with HS, as well as CS (chondroitin sulfate), DS (dermatan sulfate), and KS (keratan sulfate), are composed of two main types depending on the subcellular locations: cell membrane and extracellular matrix. HS/Hep has been shown to bind to a variety of molecules, such as growth factors, chemokines, morphogens, and extracellular matrix components.

## Glycosaminoglycan biosynthesis, linkage tetrasaccharide (module M00057, complete in this genome)
Step 1: [Protein]-L-serine => (Xyl)1 (Ser)1. UDP-D-xylose + [Protein]-L-serine <=> UDP + G00154 (R05925, EC 2.4.2.26). Catalysed by protein xylosyltransferase: 107330153.
Step 2: (Xyl)1 (Ser)1 => (Gal)1 (Xyl)1 (Ser)1. UDP-D-galactose + G00154 <=> UDP + G00155 (R05926, EC 2.4.1.133). Catalysed by xylosylprotein 4-beta-galactosyltransferase: 107327698.
Step 3: (Gal)1 (Xyl)1 (Ser)1 => (Gal)2 (Xyl)1 (Ser)1. UDP-D-galactose + G00155 <=> UDP + G00156 (R05927, EC 2.4.1.134). Catalysed by galactosylxylosylprotein 3-beta-galactosyltransferase: 107328872.
Step 4: (Gal)2 (Xyl)1 (Ser)1 => (Gal)2 (GlcA)1 (Xyl)1 (Ser)1. UDP-D-glucuronate + G00156 <=> UDP + G00157 (R05928, EC 2.4.1.135). Catalysed by galactosylgalactosylxylosylprotein 3-beta-glucuronosyltransferase 3: 107333203, 107338753.

## Glycosaminoglycan biosynthesis, heparan sulfate backbone (module M00059, complete in this genome)
Step 1: (Gal)2 (GlcA)1 (Xyl)1 (Ser)1 => (Gal)2 (GlcA)1 (GlcNAc)1 (Xyl)1 (Ser)1. UDP-N-acetyl-D-glucosamine + G00157 <=> UDP + G00162 (R05930, EC 2.4.1.223). Catalysed by alpha-1,4-N-acetylglucosaminyltransferase EXTL3: 107341811.
Step 2: (Gal)2 (GlcA)1 (GlcNAc)1 (Xyl)1 (Ser)1 => (Gal)2 (GlcA)2 (GlcNAc)1 (Xyl)1 (Ser)1. UDP-D-glucuronate + G00162 <=> UDP + G00163 (R05935, EC 2.4.1.225). Catalysed by glucuronyl/N-acetylglucosaminyl transferase EXT1: 107336815; glucuronyl/N-acetylglucosaminyl transferase EXT2: 107336652, 107358713.
Step 3: (Gal)2 (GlcA)2 (GlcNAc)1 (Xyl)1 (Ser)1 => (Gal)2 (GlcA)2 (GlcNAc)2 (Xyl)1 (Ser)1. UDP-N-acetyl-D-glucosamine + G00163 <=> UDP + G00164 (R05936, EC 2.4.1.224). Catalysed by alpha-1,4-N-acetylglucosaminyltransferase EXTL3: 107341811.

## Further reactions
* G00164 + UDP-D-glucuronate <=> G00165 + UDP (R10138, EC 2.4.1.225). Catalysed by glucuronyl/N-acetylglucosaminyl transferase EXT1: 107336815; glucuronyl/N-acetylglucosaminyl transferase EXT2: 107336652, 107358713.
* G00165 + UDP-N-acetyl-D-glucosamine <=> G13062 + UDP (R10139, EC 2.4.1.224). Catalysed by glucuronyl/N-acetylglucosaminyl transferase EXT1: 107336815; glucuronyl/N-acetylglucosaminyl transferase EXT2: 107336652, 107358713.

## Other genes on the map
* 107350755: bifunctional heparan sulfate N-deacetylase/N-sulfotransferase 4-like [K02577; EC 3.5.1.-, 2.8.2.8]
* 107350771: bifunctional heparan sulfate N-deacetylase/N-sulfotransferase-like [K02577; EC 3.5.1.-, 2.8.2.8]
* 107346476: D-glucuronyl C5-epimerase-like [K01793; EC 5.1.3.17]
* 107334765: heparan-sulfate 6-O-sulfotransferase 1-B-like [K02514; EC 2.8.2.-]

## Modules complete in this genome
* Glycosaminoglycan biosynthesis, linkage tetrasaccharide (M00057)
* Glycosaminoglycan biosynthesis, heparan sulfate backbone (M00059)
